Organism: Eragrostis curvula
Source: MapMan bin assignment (PLAZA 5.0)

TRNA deaminase (4):
EJB05_40222, EJB05_39963, EJB05_49242, EJB05_40235

TAD2-TAD3 tRNA deaminase complex (2):
EJB05_47070, EJB05_06841

MapMan bin: RNA processing > RNA modification > adenosine deamination
Identifier: 16.5.1
Parent bin: RNA processing > RNA modification
Child terms with annotated genes: RNA processing > RNA modification > adenosine deamination > tRNA adenosine deaminase (TAD1) (4); RNA processing > RNA modification > adenosine deamination > TAD2-TAD3 tRNA adenosine deaminase complex (2)
